MapMan bin: RNA biosynthesis > DNA-dependent RNA polymerase (Pol) complexes > Pol I catalytic components > subunit 1
Species: Selaginella moellendorffii
Database: MapMan bin assignment (PLAZA 5.0)
Identifier: 15.1.1.1
Parent bin: RNA biosynthesis > DNA-dependent RNA polymerase (Pol) complexes > Pol I catalytic components

Genes assigned to this bin (1):
- SMO358G0607
